Organism: Enterococcus faecium DO. Proteins placed by automatic annotation (unreviewed entries).

Sub-pathway: phosphatidylglycerol from CDP-diacylglycerol
Step 1 of 2: CDP-diacylglycerol--glycerol-3-phosphate 1-phosphatidyltransferase (EC 2.7.8.5). Genes: pgsA2 (HMPREF0351_12591, I3U5C7), pgsA (HMPREF0351_10392, Q3Y0P3)
  a CDP-1,2-diacyl-sn-glycerol + sn-glycerol 3-phosphate = a 1,2-diacyl-sn-glycero-3-phospho-(1'-sn-glycero-3'-phosphate) + CMP + H(+) [RHEA:12593]

Pathway: phosphatidylglycerol biosynthesis (phospholipid metabolism) in Enterococcus faecium DO.
